A KEGG organism pathway
Organism: Paraburkholderia acidiphila (Prokaryotes > Bacteria > Betaproteobacteria > Paraburkholderia)
Genes are placed on KEGG's reference pathway by orthology. The organism may not use every step.

[Reaction sequence 1]
(1) L-Arginine => N2-Succinyl-L-arginine. Succinyl-CoA + L-Arginine <=> CoA + N2-Succinyl-L-arginine (R00832, EC 2.3.1.109). Catalysed by arginine N-succinyltransferase: astA (FAZ97_08525), aruF (FAZ97_08530).
(2) N2-Succinyl-L-arginine => N2-Succinyl-L-ornithine. N2-Succinyl-L-arginine + 2 H2O <=> N2-Succinyl-L-ornithine + CO2 + 2 Ammonia (R04189, EC 3.5.3.23). Catalysed by succinylarginine dihydrolase: astB (FAZ97_08515).
(3) N2-Succinyl-L-ornithine => N-Succinyl-L-glutamate 5-semialdehyde. N2-Succinyl-L-ornithine + 2-Oxoglutarate <=> N-Succinyl-L-glutamate 5-semialdehyde + L-Glutamate (R04217, EC 2.6.1.81). Catalysed by succinylornithine aminotransferase: astC (FAZ97_08535).
(4) N-Succinyl-L-glutamate 5-semialdehyde => N-Succinyl-L-glutamate. N-Succinyl-L-glutamate 5-semialdehyde + NAD+ + H2O <=> N-Succinyl-L-glutamate + NADH + H+ (R05049, EC 1.2.1.71). Catalysed by succinylglutamic semialdehyde dehydrogenase: astD (FAZ97_08520).
(5) N-Succinyl-L-glutamate => L-Glutamate. N-Succinyl-L-glutamate + H2O <=> L-Glutamate + Succinate (R00411, EC 3.5.1.96). Catalysed by succinylglutamate desuccinylase: astE (FAZ97_08510).

[Reaction sequence 2]
(1) L-Glutamate => L-Glutamyl 5-phosphate. ATP + L-Glutamate <=> ADP + L-Glutamyl 5-phosphate (R00239, EC 2.7.2.11). Catalysed by glutamate 5-kinase: FAZ97_12245.
(2) L-Glutamyl 5-phosphate => L-Glutamate 5-semialdehyde. L-Glutamate 5-semialdehyde + Orthophosphate + NADP+ <=> L-Glutamyl 5-phosphate + NADPH + H+ (R03313, EC 1.2.1.41). Catalysed by glutamate-5-semialdehyde dehydrogenase: FAZ97_01960.
(3) L-Glutamate 5-semialdehyde <=> (S)-1-Pyrroline-5-carboxylate. L-Glutamate 5-semialdehyde <=> (S)-1-Pyrroline-5-carboxylate + H2O (R03314). Non-enzymatic.
(4) (S)-1-Pyrroline-5-carboxylate <=> L-Proline. L-Proline + NADP+ <=> (S)-1-Pyrroline-5-carboxylate + NADPH + H+ (R01251, EC 1.5.1.2). Catalysed by pyrroline-5-carboxylate reductase: FAZ97_02315.

[Reaction sequence 3]
(1) L-Proline => (S)-1-Pyrroline-5-carboxylate. L-Proline + Quinone <=> (S)-1-Pyrroline-5-carboxylate + Hydroquinone (R01253, EC 1.5.5.2). Catalysed by RHH-type transcriptional regulator, proline utilization regulon repressor / proline dehydrogenase / delta 1-pyrroline-5-carboxylate dehydrogenase: putA (FAZ97_14050).
(2) (S)-1-Pyrroline-5-carboxylate <=> L-Glutamate 5-semialdehyde. L-Glutamate 5-semialdehyde <=> (S)-1-Pyrroline-5-carboxylate + H2O (R03314). Non-enzymatic.
(3) L-Glutamate 5-semialdehyde => L-Glutamate. L-Glutamate 5-semialdehyde + NADP+ + H2O <=> L-Glutamate + NADPH + H+ (R13148, EC 1.2.1.88). Catalysed by RHH-type transcriptional regulator, proline utilization regulon repressor / proline dehydrogenase / delta 1-pyrroline-5-carboxylate dehydrogenase: putA.

[Reaction sequence 4 (genes listed for only part of it)]
(1) Putrescine => gamma-L-Glutamylputrescine. Reaction R07414. No gene is listed for this step.
(2) gamma-L-Glutamylputrescine => gamma-Glutamyl-gamma-aminobutyraldehyde. gamma-L-Glutamylputrescine + H2O + Oxygen <=> gamma-Glutamyl-gamma-aminobutyraldehyde + Ammonia + Hydrogen peroxide (R07415, EC 1.4.3.-). Catalysed by gamma-glutamylputrescine oxidase: FAZ97_23760, FAZ97_31450.
(3) gamma-Glutamyl-gamma-aminobutyraldehyde => 4-(L-gamma-Glutamylamino)butanoate. gamma-Glutamyl-gamma-aminobutyraldehyde + NAD+ + H2O <=> 4-(L-gamma-Glutamylamino)butanoate + NADH + H+ (R07417, EC 1.2.1.99). Catalysed by 4-(gamma-glutamylamino)butanal dehydrogenase: FAZ97_23810, FAZ97_30970. Alternatively: gamma-Glutamyl-gamma-aminobutyraldehyde + NADP+ + H2O <=> 4-(L-gamma-Glutamylamino)butanoate + NADPH + H+ (R07418, EC 1.2.1.99). Catalysed by 4-(gamma-glutamylamino)butanal dehydrogenase: FAZ97_23810, FAZ97_30970.
(4) 4-(L-gamma-Glutamylamino)butanoate => 4-Aminobutanoate. Reaction R07419. No gene is listed for this step.

[Reaction sequence 5 (genes listed for only part of it)]
(1) L-Arginine => Agmatine. L-Arginine <=> Agmatine + CO2 (R00566, EC 4.1.1.19). Catalysed by arginine decarboxylase: FAZ97_03765.
(2) Agmatine => Putrescine. Reaction R01157. No gene is listed for this step.
(3) New starting compound: S-Adenosyl-L-methionine => S-Adenosylmethioninamine. Reaction R00178. No gene is listed for this step.
(4) S-Adenosylmethioninamine + Putrescine => Spermidine. S-Adenosylmethioninamine + Putrescine <=> 5'-Methylthioadenosine + Spermidine (R01920, EC 2.5.1.16). Catalysed by spermidine synthase: speE (FAZ97_01885).

[Further reactions]
N4-Acetylaminobutanal => 4-Acetamidobutanoate. N4-Acetylaminobutanal + NAD+ + H2O <=> 4-Acetamidobutanoate + NADH + H+ (R05050, EC 1.2.1.3). Catalysed by aldehyde dehydrogenase (NAD+): FAZ97_03825, FAZ97_06575, FAZ97_09545, FAZ97_24735, FAZ97_24910, FAZ97_25175.
(S)-1-Pyrroline-5-carboxylate <=> L-Proline. L-Proline + NAD+ <=> (S)-1-Pyrroline-5-carboxylate + NADH + H+ (R01248, EC 1.5.1.2). Catalysed by pyrroline-5-carboxylate reductase: FAZ97_02315.
4-Guanidinobutanamide => 4-Guanidinobutanoate. 4-Guanidinobutanamide + H2O <=> 4-Guanidinobutanoate + Ammonia (R03180, EC 3.5.1.4). Catalysed by amidase: FAZ97_00550, FAZ97_15385, FAZ97_15460, FAZ97_18240, FAZ97_22430, FAZ97_25995, FAZ97_30035.
4-Guanidinobutanoate <=> 4-Aminobutanoate. 4-Guanidinobutanoate + H2O <=> 4-Aminobutanoate + Urea (R01990, EC 3.5.3.7). Catalysed by guanidinobutyrase: speB (FAZ97_21420), speB (FAZ97_23625).
L-Arginine => 5-Guanidino-2-oxopentanoate. L-Arginine + Pyruvate <=> 5-Guanidino-2-oxopentanoate + L-Alanine (R08197, EC 2.6.1.84). Catalysed by arginine:pyruvate transaminase: FAZ97_15790.
4-Aminobutyraldehyde => 4-Aminobutanoate. 4-Aminobutyraldehyde + NADP+ + H2O <=> 4-Aminobutanoate + NADPH + H+ (R01986, EC 1.2.1.3). Catalysed by aldehyde dehydrogenase (NAD+): FAZ97_03825, FAZ97_06575, FAZ97_09545, FAZ97_24735, FAZ97_24910, FAZ97_25175.
4-Aminobutyraldehyde => 4-Aminobutanoate. 4-Aminobutyraldehyde + NAD+ + H2O <=> 4-Aminobutanoate + NADH + H+ (R02549, EC 1.2.1.3). Catalysed by aldehyde dehydrogenase (NAD+): FAZ97_03825, FAZ97_06575, FAZ97_09545, FAZ97_24735, FAZ97_24910, FAZ97_25175.
Putrescine => 4-Aminobutyraldehyde. Putrescine + Pyruvate <=> 4-Aminobutyraldehyde + L-Alanine (R08714, EC 2.6.1.113). Catalysed by putrescine---pyruvate transaminase: FAZ97_18185, FAZ97_23790.
Creatinine => N-Methylhydantoin. Creatinine + H2O <=> N-Methylhydantoin + Ammonia (R02922, EC 3.5.4.21). Catalysed by cytosine/creatinine deaminase: FAZ97_05575.
L-Glutamate 5-semialdehyde => L-Glutamate. L-Glutamate 5-semialdehyde + NAD+ + H2O <=> L-Glutamate + NADH + H+ (R00245, EC 1.2.1.88). Catalysed by RHH-type transcriptional regulator, proline utilization regulon repressor / proline dehydrogenase / delta 1-pyrroline-5-carboxylate dehydrogenase: putA.
(S)-1-Pyrroline-5-carboxylate => L-Glutamate. (S)-1-Pyrroline-5-carboxylate + NAD+ + 2 H2O <=> L-Glutamate + NADH + H+ (R00707, EC 1.2.1.88). Catalysed by RHH-type transcriptional regulator, proline utilization regulon repressor / proline dehydrogenase / delta 1-pyrroline-5-carboxylate dehydrogenase: putA.
L-1-Pyrroline-3-hydroxy-5-carboxylate => Hydroxyproline. Hydroxyproline + NAD+ <=> L-1-Pyrroline-3-hydroxy-5-carboxylate + NADH + H+ (R03291, EC 1.5.1.2). Catalysed by pyrroline-5-carboxylate reductase: FAZ97_02315.
L-1-Pyrroline-3-hydroxy-5-carboxylate => Hydroxyproline. Hydroxyproline + NADP+ <=> L-1-Pyrroline-3-hydroxy-5-carboxylate + NADPH + H+ (R03293, EC 1.5.1.2). Catalysed by pyrroline-5-carboxylate reductase: FAZ97_02315.
L-4-Hydroxyglutamate semialdehyde => L-erythro-4-Hydroxyglutamate. L-erythro-4-Hydroxyglutamate + NADH + H+ <=> L-4-Hydroxyglutamate semialdehyde + NAD+ + H2O (R05051, EC 1.2.1.88). Catalysed by RHH-type transcriptional regulator, proline utilization regulon repressor / proline dehydrogenase / delta 1-pyrroline-5-carboxylate dehydrogenase: putA.
L-erythro-4-Hydroxyglutamate => (4R)-4-Hydroxy-2-oxoglutarate. L-erythro-4-Hydroxyglutamate + 2-Oxoglutarate <=> (4R)-4-Hydroxy-2-oxoglutarate + L-Glutamate (R05052, EC 2.6.1.1). Catalysed by aspartate aminotransferase: FAZ97_16750.
L-erythro-4-Hydroxyglutamate => (4R)-4-Hydroxy-2-oxoglutarate. D-Aspartate + (4R)-4-Hydroxy-2-oxoglutarate <=> Oxaloacetate + L-erythro-4-Hydroxyglutamate (R05053, EC 2.6.1.21). Catalysed by D-alanine transaminase: FAZ97_01125.
L-1-Pyrroline-3-hydroxy-5-carboxylate => L-erythro-4-Hydroxyglutamate. L-1-Pyrroline-3-hydroxy-5-carboxylate + NAD+ + 2 H2O <=> L-erythro-4-Hydroxyglutamate + NADH + H+ (R04444, EC 1.2.1.88). Catalysed by RHH-type transcriptional regulator, proline utilization regulon repressor / proline dehydrogenase / delta 1-pyrroline-5-carboxylate dehydrogenase: putA.
L-1-Pyrroline-3-hydroxy-5-carboxylate => L-erythro-4-Hydroxyglutamate. L-1-Pyrroline-3-hydroxy-5-carboxylate + NADP+ + 2 H2O <=> L-erythro-4-Hydroxyglutamate + NADPH + H+ (R04445, EC 1.2.1.88). Catalysed by RHH-type transcriptional regulator, proline utilization regulon repressor / proline dehydrogenase / delta 1-pyrroline-5-carboxylate dehydrogenase: putA.
L-Proline <=> D-Proline (R01255, EC 5.1.1.4). Catalysed by proline racemase: FAZ97_20260.
1-Pyrroline-2-carboxylate => L-Proline. L-Proline + NAD+ <=> 1-Pyrroline-2-carboxylate + NADH + H+ (R01246, EC 1.5.1.1). Catalysed by 1-piperideine-2-carboxylate/1-pyrroline-2-carboxylate reductase [NAD(P)H]: FAZ97_20335.
1-Pyrroline-2-carboxylate => L-Proline. L-Proline + NADP+ <=> 1-Pyrroline-2-carboxylate + NADPH + H+ (R01249, EC 1.5.1.1). Catalysed by 1-piperideine-2-carboxylate/1-pyrroline-2-carboxylate reductase [NAD(P)H]: FAZ97_20335.

This pathway is Arginine and proline metabolism - Paraburkholderia acidiphila.
KEGG pathway pacp00330
Class: Metabolism > Amino acid metabolism

[Modules complete in this genome]
Proline biosynthesis, glutamate => proline (M00015)
Arginine succinyltransferase pathway, arginine => glutamate (M00879)
Proline degradation, proline => glutamate (M00970)
